Protein translocation > chloroplast > outer envelope insertion system > chaperone (AKR2)
Setaria viridis, MapMan bin assignment (PLAZA 5.0)

Identifier: 23.1.1.1
Parent bin: Protein translocation > chloroplast > outer envelope insertion system

Genes assigned to this bin (3):
- LOC117838106 (ankyrin repeat domain-containing protein 2A)
- LOC117860943 (ankyrin repeat domain-containing protein 2A)
- LOC117842927 (ankyrin repeat domain-containing protein 2A)
